UDP-N-acetyl-D-glucosamine biosynthesis II

Organism: Kalanchoe laxiflora
Source: KlaxifloraCyc enzyme list, placed on PMN pathways by enzyme name (computationally predicted pathway/genome database)

Steps:
1. D-glucopyranose + ATP => D-glucopyranose 6-phosphate + ADP + H+ (EC 2.7.1.1, 2.7.1.2; GLUCOKIN-RXN)
   enzyme: hexokinase, encoded by Kalax.0156s0025, Kalax.0147s0017, Kalax.0586s0016, Kalax.0026s0070, Kalax.0079s0057, Kalax.0440s0006, Kalax.0183s0043, Kalax.0121s0047, Kalax.0096s0091, Kalax.0031s0139, Kalax.0203s0043, Kalax.0192s0045, Kalax.0575s0018, Kalax.0007s0201, Kalax.0181s0012, Kalax.0182s0068
   enzyme: glucokinase, encoded by Kalax.0685s0016
2. α-D-glucose 6-phosphate <=> β-D-fructofuranose 6-phosphate (EC 5.3.1.9; PGLUCISOM-RXN)
   enzyme: glucose-6-phosphate isomerase, encoded by Kalax.0691s0010, Kalax.0103s0016, Kalax.0302s0035, Kalax.0133s0059, Kalax.0077s0084
3. L-glutamine + β-D-fructofuranose 6-phosphate <=> L-glutamate + D-glucosamine 6-phosphate (EC 2.6.1.16; L-GLN-FRUCT-6-P-AMINOTRANS-RXN)
   no enzyme is linked to this step in the database
4. D-glucosamine 6-phosphate + acetyl-CoA => N-acetyl-D-glucosamine 6-phosphate + H+ + coenzyme A (EC 2.3.1.4; GLUCOSAMINEPNACETYLTRANS-RXN)
   enzyme: glucosamine-6-phosphate acetyltransferase, encoded by Kalax.1099s0011, Kalax.0376s0027
5. N-acetyl-D-glucosamine 6-phosphate => N-acetyl-α-D-glucosamine 1-phosphate (EC 5.4.2.3; PHOSACETYLGLUCOSAMINEMUT-RXN)
   enzyme: phosphoacetylglucosamine mutase, encoded by Kalax.0503s0001, Kalax.0107s0088
6. UTP + N-acetyl-α-D-glucosamine 1-phosphate + H+ => UDP-N-acetyl-α-D-glucosamine + diphosphate (EC 2.7.7.23; NAG1P-URIDYLTRANS-RXN)
   enzyme: N-acetylglucosamine-1-phosphate uridyltransferase, encoded by Kalax.0614s0012, Kalax.0142s0063, Kalax.0862s0016

Genes (29): Kalax.0156s0025, Kalax.0147s0017, Kalax.0586s0016, Kalax.0026s0070, Kalax.0079s0057, Kalax.0440s0006, Kalax.0685s0016, Kalax.0183s0043, Kalax.0121s0047, Kalax.0096s0091, Kalax.0031s0139, Kalax.0203s0043, Kalax.0192s0045, Kalax.0575s0018, Kalax.0007s0201, Kalax.0181s0012, Kalax.0182s0068, Kalax.0691s0010, Kalax.0103s0016, Kalax.0302s0035, Kalax.0133s0059, Kalax.0077s0084, Kalax.1099s0011, Kalax.0376s0027, Kalax.0503s0001, Kalax.0107s0088, Kalax.0614s0012, Kalax.0142s0063, Kalax.0862s0016

Identifier: UDPNACETYLGALSYN-PWY
Synonyms: UDP-N-acetylgalactosamine biosynthesis; hexosamine biosynthetic pathway
Pathway class: UDP-N-acetyl-D-glucosamine Biosynthesis
Evidence in the reference record: computational

Summary (from the reference record of this pathway):
General Information: UDP-N-acetyl-α-D-glucosamine (UDP-GlcNAc) plays an important role in protein and lipid glycosylation in eukaryotes. The glycans on cell surface glycoproteins are instrumental for cell-cell or cell-matrix interactions, although their exact function is poorly understood [PMID 8278542]. Asn (N)-linked glycans (N-glycans) are components of most membrane-associated and secreted proteins in eukaryotic cells. N-glycans are assembled by the initial step of the transfer of a synthesized dolichol-linked oligosaccharide precursor en bloc to a nascent polypeptide chain in the endoplasmic reticulum (see dolichyl-diphosphooligosaccharide biosynthesis) [PMID 17138701]. UDP-GlcNAc also involves the generation of glycosylphosphatidylinositol linkers for anchoring a variety of cell surface molecules to the plasma membrane. Glycosylphosphatidylinositol assembly initiates with the transfer of GlcNAc from UDP-GlcNAc to an L-1-phosphatidyl-inositol (see reaction an L-1-phosphatidyl-inositol + UDP-N-acetyl-α-D-glucosamine = a 6-(N-acetyl-α-D-glucosaminyl)-1-phosphatidyl-1D-myo-inositol + UDP + H+) [PMID 15772281], which is catalyzed by O-linked N-acetylglucosamine transferases (OGTs). OGT activity is required during gametogenesis and embryogenesis [PMID 12136030]. Generation of UDP-GlcNAc is possible by both de novo synthesis (this pathway) and salvage pathways, and the respective enzymes have been identified. In Arabidopsis, enzymes have been predicted to catalyze all the steps of this pathway, but their catalytic activities remain to be ascertained.
